Toll-like receptor signaling pathway - Tachysurus fulvidraco (yellow catfish)
KEGG pathway tfd04620
Organism: Tachysurus fulvidraco (yellow catfish) (Eukaryotes > Animals > Fishes > Siluriformes)
Projected from a reference pathway through KEGG orthologs, so not all of it need apply to this organism.
Class: Organismal Systems > Immune system

Interactions and regulation (reference wiring, genes placed by orthology)
- tlr1 binds tlr2/tlr18.
- tlr2/tlr18 activates rac1b/113662645 [RAC1] and the complex of myd88 + tollip.
- rac1b/113662645 [RAC1] activates pik3cb group (pik3cb, pik3ca, pik3cd, pik3r1, pik3r3b, zgc:158659).
- pik3cb group indirectly activates akt2 group (akt2, akt3a, akt1, akt3b).
- akt2 group indirectly activates nfkb1/rela.
- nfkb1/rela induces expression of tnfa, il1b/113635102 [IL1B]/113638465 [IL1B], il6, il12a group (il12a, zmp:0000001127, il12ba, il12b2), cxcl8a group (cxcl8a, cxcl19, cxcl8b.3, cxcl20, 113662974 [IL8]), 113635032 [CCL3] group (113635032 [CCL3], 113649478 [CCL3], 113663546 [CCL3], 113663548 [CCL3], 125145433 [CCL3]) and 113663545 [CCL4].
- myd88 activates fadd and the complex of irak1 + irak4.
- fadd activates casp8 group (casp8, casp20, casp10, 113637889 [CASP8]).
- The complex of irak1 + irak4 activates traf6.
- traf6 activates map3k7 and irf5.
- map3k7 activates ikbkb, map2k6 and map2k4a/map2k4b/map2k7 by phosphorylation.
- ikbkb phosphorylates nfkbiab/nfkbiaa.
- nfkbiab/nfkbiaa inhibits nfkb1/rela.
- map2k4a/map2k4b/map2k7 phosphorylates mapk8a group (mapk8a, mapk9, mapk8b, mapk10).
- mapk8a group phosphorylates fosab group (fosab, fosaa, june, jun, si:ch211-153j24.3, 113662252 [JUN]).
- fosab group induces expression of tnfa, il1b/113635102 [IL1B]/113638465 [IL1B], il6, il12a group, cxcl8a group, 113635032 [CCL3] group and 113663545 [CCL4].
- map2k6 phosphorylates mapk13 group (mapk13, mapk11, mapk12b, mapk12a, mapk14a, mapk14b, zgc:171775).
- mapk13 group activates fosab group.
- irf5 induces expression of tnfa, il1b/113635102 [IL1B]/113638465 [IL1B], il6, il12a group, cxcl8a group, 113635032 [CCL3] group and 113647893 [IFNA].
- irf5 is linked to 113663545 [CCL4] (relation type not given).
- myd88 activates traf6.
- tab1 binds tab2 and map3k7.
- The complex of ikbkb + chuk + ikbkg activates nfkb1.
- 113639828 [TLR4]/113639965 [TLR4] activates myd88.
- ripk1l inhibits traf6.
- map3k8 inhibits nfkb1.
- map3k8 phosphorylates map2k1/map2k2b/map2k2a.
- map2k1/map2k2b/map2k2a phosphorylates mapk3/mapk1.
- mapk3/mapk1 activates fosab group.
- tlr9 activates myd88.
- myd88 activates irak1.
- tlr3 activates ticam1.
- ticam1 activates traf3 and the complex of traf6 + ripk1l.
- The complex of traf6 + ripk1l activates map3k7.
- traf3 activates the complex of tbk1 + ikbke.
- The complex of tbk1 + ikbke activates irf7 and irf3 by phosphorylation.
- irf7 induces expression of 113647893 [IFNA].
- irf3 induces expression of cd40, 113637882 [CD80] and cxcl-c13b.
- tlr7/113642084 [TLR8] binds myd88.
- irak4 binds traf6.
- irak4 activates irak1 by phosphorylation.
- irak1 activates irf7 by phosphorylation.
- traf6 activates irf7 by phosphorylation.
- chuk phosphorylates irf7.
- 113647893 [IFNA] activates 113646308 [IFNAR2].
- 113646308 [IFNAR2] activates jak1/113647124 [JAK1] and tyk2.
- tyk2 activates the complex of irf9 + stat2 + stat1a group (stat1a, stat1b, 113661254 [STAT1], 113661265 [STAT1]).
- jak1/113647124 [JAK1] activates the complex of irf9 + stat2 + stat1a group.
- stat1a group induces expression of cxcl-c13b.

Genes
- pik3cb (113637301): phosphatidylinositol 4,5-bisphosphate 3-kinase catalytic subunit beta isoform isoform X1 [K00922; EC 2.7.1.153]
- zgc:158659 (113653046): phosphatidylinositol 4,5-bisphosphate 3-kinase catalytic subunit alpha isoform isoform X1 [K00922; EC 2.7.1.153]
- pik3ca (113657753): phosphatidylinositol 4,5-bisphosphate 3-kinase catalytic subunit alpha isoform isoform X1 [K00922; EC 2.7.1.153]
- pik3cd (113658190): phosphatidylinositol 4,5-bisphosphate 3-kinase catalytic subunit delta isoform [K00922; EC 2.7.1.153]
- ctsk (113644778): cathepsin K [K01371; EC 3.4.22.38]
- fadd (113646637): FAS-associated death domain protein [K02373]
- nfkb1 (113637467): nuclear factor NF-kappa-B p105 subunit [K02580]
- pik3r1 (113641408): phosphatidylinositol 3-kinase regulatory subunit alpha isoform X1 [K02649]
- pik3r3b (113647639): phosphoinositide-3-kinase, regulatory subunit 3b (gamma) isoform X2 [K02649]
- ripk1l (113662308): receptor-interacting serine/threonine-protein kinase 1 [K02861; EC 2.7.11.1]
- tnfa (113634667): tumor necrosis factor a (TNF superfamily, member 2) [K03156]
- cd40 (113641992): tumor necrosis factor receptor superfamily member 5 [K03160]
- traf3 (113659586): TNF receptor-associated factor 3 [K03174]
- traf6 (113636662): TNF receptor-associated factor 6 [K03175; EC 2.3.2.27]
- map2k1 (113652659): dual specificity mitogen-activated protein kinase kinase 1 [K04368; EC 2.7.12.2]
- map2k2b (113645293): dual specificity mitogen-activated protein kinase kinase 2b [K04369; EC 2.7.12.2]
- map2k2a (113657741): dual specificity mitogen-activated protein kinase kinase 2a [K04369; EC 2.7.12.2]
- mapk3 (113652158): mitogen-activated protein kinase 3 isoform X1 [K04371; EC 2.7.11.24]
- mapk1 (113653322): mitogen-activated protein kinase 1 isoform X2 [K04371; EC 2.7.11.24]
- si:ch211-153j24.3 (113651743): protein c-Fos isoform X1 [K04379]
- fosab (113651782): v-fos FBJ murine osteosarcoma viral oncogene homolog Ab [K04379]
- fosaa (113659351): protein c-Fos [K04379]
- rac1b (113639522): ras-related C3 botulinum toxin substrate 1b [K04392]
- 113662645: ras-related C3 botulinum toxin substrate 1-like [K04392]
- casp8 (113634469): caspase-8 isoform X1 [K04398; EC 3.4.22.61]
- casp20 (113634470): caspase 20, apoptosis-related cysteine peptidase [K04398; EC 3.4.22.61]
- 113637889: caspase-8-like isoform X1 [K04398; EC 3.4.22.61]
- casp10 (113654221): caspase-8 isoform X1 [K04398; EC 3.4.22.61]
- tab1 (113634553): TAK1-binding protein 1 [K04403]
- tab2 (113660549): TAK1-binding protein 2 [K04404]
- map3k8 (113662603): mitogen-activated protein kinase kinase kinase 8 [K04415; EC 2.7.11.25]
- map3k7 (113662047): mitogen-activated protein kinase kinase kinase 7 [K04427; EC 2.7.11.25]
- map2k4a (113650543): mitogen-activated protein kinase kinase 4 [K04430; EC 2.7.12.2]
- map2k4b (113662612): mitogen-activated protein kinase kinase 4 [K04430; EC 2.7.12.2]
- map2k7 (113649058): mitogen-activated protein kinase kinase 7 [K04431; EC 2.7.12.2]
- map2k6 (113651614): mitogen-activated protein kinase kinase 6 [K04433; EC 2.7.12.2]
- mapk8a (113639911): mitogen-activated protein kinase 8 isoform X1 [K04440; EC 2.7.11.24]
- mapk9 (113646914): mitogen-activated protein kinase 9 isoform X1 [K04440; EC 2.7.11.24]
- mapk8b (113650632): mitogen-activated protein kinase 8 isoform X1 [K04440; EC 2.7.11.24]
- mapk10 (113654498): mitogen-activated protein kinase 10 isoform X1 [K04440; EC 2.7.11.24]
- zgc:171775 (113642051): LOW QUALITY PROTEIN: STKc_p38 domain-containing protein [K04441; EC 2.7.11.24]
- mapk13 (113645471): mitogen-activated protein kinase 13 [K04441; EC 2.7.11.24]
- mapk11 (113647229): mitogen-activated protein kinase 11 isoform X1 [K04441; EC 2.7.11.24]
- mapk12b (113647286): mitogen-activated protein kinase 12b [K04441; EC 2.7.11.24]
- mapk12a (113652784): mitogen-activated protein kinase 12 [K04441; EC 2.7.11.24]
- mapk14a (113656309): mitogen-activated protein kinase 14A isoform X1 [K04441; EC 2.7.11.24]
- mapk14b (113661912): mitogen-activated protein kinase 14B isoform X1 [K04441; EC 2.7.11.24]
- june (113641221): junE proto-oncogene, AP-1 transcription factor subunit [K04448]
- jun (113658727): transcription factor AP-1 [K04448]
- 113662252: transcription factor Jun-like [K04448]
- akt2 (113633955): RAC-beta serine/threonine-protein kinase [K04456; EC 2.7.11.1]
- akt3a (113644958): RAC-gamma serine/threonine-protein kinase isoform X1 [K04456; EC 2.7.11.1]
- akt1 (113659555): RAC-alpha serine/threonine-protein kinase [K04456; EC 2.7.11.1]
- akt3b (113663628): RAC-gamma serine/threonine-protein kinase isoform X1 [K04456; EC 2.7.11.1]
- chuk (113636298): inhibitor of nuclear factor kappa-B kinase subunit alpha [K04467; EC 2.7.11.10]
- 113635102: interleukin-1 beta-like [K04519]
- il1b (113638324): interleukin-1 beta [K04519]
- 113638465: interleukin-1 beta-like [K04519]
- irf9 (113662183): interferon regulatory factor 9 [K04693]
- myd88 (113662161): myeloid differentiation primary response protein MyD88 [K04729]
- irak1 (113645811): interleukin-1 receptor-associated kinase 1 [K04730; EC 2.7.11.1]
- irak4 (113639159): interleukin-1 receptor-associated kinase 4 [K04733; EC 2.7.11.1]
- nfkbiab (113635381): nuclear factor of kappa light polypeptide gene enhancer in B-cells inhibitor, alpha b [K04734]
- nfkbiaa (113647937): nuclear factor of kappa light polypeptide gene enhancer in B-cells inhibitor, alpha a [K04734]
- rela (113635428): transcription factor p65 [K04735]
- 113646308: uncharacterized protein LOC113646308 isoform X1 [K05131]
- tlr1 (113659204): toll-like receptor 1 [K05398]
- bpifcl (113658527): lipopolysaccharide-binding protein [K05399]
- tlr3 (113635485): toll-like receptor 3 [K05401]
- tollip (113646141): toll-interacting protein [K05402]
- tlr7 (113642083): toll-like receptor 7 [K05404]
- il6 (113661640): interleukin-6 [K05405]
- il12a (113646835): interleukin-12 subunit alpha isoform X1 [K05406]
- zmp:0000001127 (113649170): interleukin-12 subunit alpha [K05406]
- 113635032: C-C motif chemokine 3-like [K05408]
- 113649478: C-C motif chemokine 3-like isoform X1 [K05408]
- 113663546: C-C motif chemokine 3-like [K05408]
- 113663548: C-C motif chemokine 3-like [K05408]
- 125145433: C-C motif chemokine 18-like [K05408]
- tbk1 (113647260): serine\/threonine-protein kinase TBK1 isoform X2 [K05410; EC 2.7.11.10]
- irf3 (113653598): interferon regulatory factor 3 isoform X1 [K05411]
- 113637882: T-lymphocyte activation antigen CD80 isoform X1 [K05412]
- 113647893: interferon a3-like isoform X1 [K05414]
- cxcl-c13b (125141081): C-X-C motif chemokine 9 [K05416]
- il12ba (113636009): interleukin 12Ba isoform X1 [K05425]
- il12b2 (113657277): interleukin-12 subunit beta [K05425]
- ticam1 (113651026): toll-like receptor adapter molecule 1 [K05842]
- ikbkb (113656040): inhibitor of nuclear factor kappa-B kinase subunit beta isoform X1 [K07209; EC 2.7.11.10]
- ikbkg (113658245): NF-kappa-B essential modulator isoform X1 [K07210]
- ikbke (113641565): inhibitor of nuclear factor kappa-B kinase subunit epsilon [K07211; EC 2.7.11.10]
- irf5 (113645427): interferon regulatory factor 5 isoform X1 [K09446]
- irf7 (113659981): interferon regulatory factor 7 [K09447]
- cxcl8a (113661790): growth-regulated alpha protein [K10030]
- 113662974: permeability factor 2-like [K10030]
- cxcl19 (113662975): C-X-C motif chemokine 19 [K10030]
- cxcl8b.3 (113663028): interleukin-8b.3 isoform X1 [K10030]
- cxcl20 (125145534): chemokine (C-X-C motif) ligand 20 [K10030]
- tlr2 (113640381): toll-like receptor 2 isoform X1 [K10159]
- tlr18 (113644773): toll-like receptor 18 isoform X1 [K10159]
- 113639828: toll-like receptor 4 [K10160]
- 113639965: toll-like receptor 4 [K10160]
- tlr9 (113656076): toll-like receptor 9 [K10161]
- 113642084: toll-like receptor 8 [K10170]
- jak1 (113642692): Janus kinase 1 [K11217; EC 2.7.10.2]
- 113647124: Janus kinase 1 [K11217; EC 2.7.10.2]
- tyk2 (113655757): non-receptor tyrosine-protein kinase TYK2 [K11219; EC 2.7.10.2]
- stat1a (113651885): signal transducer and activator of transcription 1a isoform X1 [K11220]
- stat1b (113657095): signal transducer and activator of transcription 1b [K11220]
- 113661254: signal transducer and activator of transcription 1-like isoform X1 [K11220]
- 113661265: signal transducer and activator of transcription 1-like isoform X3 [K11220]
- stat2 (113660522): signal transducer and activator of transcription 2 isoform X1 [K11221]
- 113663545: C-C motif chemokine 4 [K12964]
